Organism: Vulcanisaeta distributa DSM 14429. Proteins placed by automatic annotation (unreviewed entries).

Member: deoxyhypusine synthase (EC 2.5.1.46). Genes: dys (Vdis_2347, E1QR25)
  [eIF5A protein]-L-lysine + spermidine = [eIF5A protein]-deoxyhypusine + propane-1,3-diamine [RHEA:33299]

Pathway: eIF5A hypusination (protein modification) in Vulcanisaeta distributa DSM 14429.
